One subsystem of AGORA2 Shigella dysenteriae Sd197, a genome-scale metabolic model of Shigella dysenteriae Sd197, version 2.01: 12 reactions and 24 genes.

1. 2-Hydroxybutyrate:NAD+ Oxidoreductase, EC 1.1.1.27
   2-Hydroxybutyrate + NAD+ ⇌ 2-Oxobutanoate + H+ + NADH  (cytosol)
   Genes: g.231.peg.4706

2. 2-Oxobutanoate formate lyase, EC 2.3.1.54
   2-Oxobutanoate + CoA → Formate + Propanoyl-CoA  (cytosol)
   Genes: (g.231.peg.3521 or g.231.peg.2023 or g.231.peg.2201 or g.231.peg.5344 or g.231.peg.3125) or g.231.peg.3521

3. 2-Methylcitrate Synthase, EC 2.3.3.5
   H2O + Oxaloacetate + Propanoyl-CoA → 2-methylcitrate(3-) + CoA + H+  (cytosol)
   Genes: g.231.peg.4463 or g.231.peg.4103 or g.231.peg.4130

4. Phosphate acetyltransferase, EC 2.3.1.8
   phosphate + Propanoyl-CoA → CoA + Propanoyl phosphate  (cytosol)
   Genes: g.231.peg.2440

5. Propionate kinase, EC 2.7.2.1
   ADP + Propanoyl phosphate ⇌ ATP + Propionate  (cytosol)
   Genes: (g.231.peg.3627 or g.231.peg.2566) or g.231.peg.3627 or g.231.peg.3627

6. S 2 Methyl 3 oxopropanoyl CoA pyruvate carboxyltransferase
   (S)-methylmalonyl-CoA(5-) + Pyruvate ⇌ Oxaloacetate + Propanoyl-CoA  (cytosol)
   Genes: g.231.peg.4274

7. Malonyl CoA pyruvate carboxytransferase
   Malonyl-CoA + Pyruvate ⇌ Acetyl-CoA + Oxaloacetate  (cytosol)
   Genes: g.231.peg.4274

8. 3-Hydroxypropionate Dehydrogenase, EC 1.1.1.59
   3-hydroxypropionate + NAD+ ⇌ H+ + 3-oxopropanoate + NADH  (cytosol)
   Genes: g.231.peg.1772

9. 3-Oxopropanoate:NADP+ oxidoreductase (decarboxylating, CoA-acetylating)
   CoA + 3-oxopropanoate + NADP+ ⇌ H+ + Malonyl-CoA + NADPH  (cytosol)
   Genes: g.231.peg.3570

10. Acetoacetyl Coenzyme A:Acetate Coa-Transferase, EC 6.2.1.16
   Acetoacetate + ATP + CoA → Acetoacetyl-CoA + AMP + Diphosphate  (cytosol)
   Genes: (g.231.peg.1645 or g.231.peg.1118 or g.231.peg.2567 or g.231.peg.2733 or g.231.peg.1277 or g.231.peg.1535) and unknown gene

11. 2-Methylisocitrate Dehydratase, EC 4.2.1.99
   (Z)-but-2-ene-1,2,3-tricarboxylate + H2O ⇌ (2S,3R)-3-hydroxybutane-1,2,3-tricarboxylate  (cytosol)
   Genes: g.231.peg.1314

12. Methylmalonyl-CoA mutase, EC 5.4.99.2
   Succinyl-CoA ⇌ (R)-methylmalonyl-CoA(5-)  (cytosol)
   Genes: g.231.peg.3661 or g.231.peg.3485

Genes: g.231.peg.4706, g.231.peg.1772, g.231.peg.1645, g.231.peg.1118, g.231.peg.2567, g.231.peg.2733, g.231.peg.1277, g.231.peg.1535, g.231.peg.4274, g.231.peg.4463, g.231.peg.4103, g.231.peg.4130, g.231.peg.1314, g.231.peg.3661, g.231.peg.3485, g.231.peg.3570, g.231.peg.3521, g.231.peg.2023, g.231.peg.2201, g.231.peg.5344, g.231.peg.3125, g.231.peg.3627, g.231.peg.2566, g.231.peg.2440

Subsystem: Propanoate metabolism